CMP-3-deoxy-D-manno-octulosonate biosynthesis

Organism: Brassica oleracea var. capitata
Source: Boleracea_capitataCyc enzyme list, placed on PMN pathways by enzyme name (computationally predicted pathway/genome database)

Identifier: PWY-1269
Synonyms: CMP-Kdo biosynthesis I
Pathway class: CMP-3-deoxy-D-manno-octulosonate Biosynthesis
Linked pathways: CMP-3-deoxy-β-D-manno-octulosonate -> Kdo transfer to lipid IVA I
Evidence in the reference record: experimental

Summary (from the reference record of this pathway):
This pathway is almost identical to CMP-KDO biosynthesis II (from D-arabinose 5-phosphate), were it not for the first step (D-arabinose 5-phosphate ← D-ribulose 5-phosphate) which has not been shown to exist in plants yet. The existence of a potential arabinose 5-phosphate isomerase has however been postulated, and a gene sharing sequence homology with the E. coli gene (kdsD) encoding this enzyme has been brought forward [PMID 15070398].

Reaction steps:
1. D-ribulose 5-phosphate => aldehydo-D-arabinose 5-phosphate (EC 5.3.1.13; DARAB5PISOM-RXN)
   enzyme: D-arabinose 5-phosphate isomerase, encoded by Bol038408, Bol008627
2. aldehydo-D-arabinose 5-phosphate <=> D-arabinofuranose 5-phosphate (RXN-16804; spontaneous)
3. D-arabinofuranose 5-phosphate + H2O + phosphoenolpyruvate => 3-deoxy-D-manno-octulosonate 8-phosphate + phosphate (EC 2.5.1.55; KDO-8PSYNTH-RXN)
   enzyme: 3-deoxy-D-manno-octulosonate 8-phosphate synthase, encoded by Bol021507
4. 3-deoxy-D-manno-octulosonate 8-phosphate + H2O => 3-deoxy-α-D-manno-2-octulosonate + phosphate (EC 3.1.3.45; KDO-8PPHOSPHAT-RXN)
   no enzyme is linked to this step in the database
5. 3-deoxy-α-D-manno-2-octulosonate + CTP => CMP-3-deoxy-β-D-manno-octulosonate + diphosphate (EC 2.7.7.38; CPM-KDOSYNTH-RXN)
   enzyme: 3-deoxy-manno-octulosonate cytidylyltransferase, encoded by Bol035080, Bol038771, Bol026740, Bol038980

Genes (7): Bol038408, Bol008627, Bol021507, Bol035080, Bol038771, Bol026740, Bol038980
